Lipid metabolism > fatty acid biosynthesis > mitochondrial fatty acid synthase (mtFAS) system > phosphopantetheinyl transferase (mtPPT)
Lactuca sativa, MapMan bin assignment (PLAZA 5.0)

Identifier: 5.1.5.2
Parent bin: Lipid metabolism > fatty acid biosynthesis > mitochondrial fatty acid synthase (mtFAS) system

Genes assigned to this bin (1):
- Lsat_1_v5_gn_9_20681
